# Aminobenzoate degradation - Gemmatimonas aurantiaca
KEGG pathway gau00627
Organism: Gemmatimonas aurantiaca (Prokaryotes > Bacteria > Gemmatimonadota > Gemmatimonas)
Projected from a reference pathway through KEGG orthologs, so not all of it need apply to this organism.
Class: Metabolism > Xenobiotics biodegradation and metabolism

## Reactions
- Anthranilate => Anthraniloyl-CoA. ATP + Anthranilate + CoA <=> AMP + Diphosphate + Anthraniloyl-CoA (R00982, EC 6.2.1.32). Catalysed by 2-aminobenzoate-CoA ligase: GAU_3271.
- Anthraniloyl-CoA => 2-Amino-5-oxocyclohex-1-enecarbonyl-CoA. Anthraniloyl-CoA + Oxygen + 2 NADH + 2 H+ <=> 2-Amino-5-oxocyclohex-1-enecarbonyl-CoA + H2O + 2 NAD+ (R03998, EC 1.14.13.40). Catalysed by anthraniloyl-CoA monooxygenase: GAU_3276.
- Anthraniloyl-CoA => 2-Amino-5-oxocyclohex-1-enecarbonyl-CoA. Anthraniloyl-CoA + Oxygen + 2 NADPH + 2 H+ <=> 2-Amino-5-oxocyclohex-1-enecarbonyl-CoA + H2O + 2 NADP+ (R03999, EC 1.14.13.40). Catalysed by anthraniloyl-CoA monooxygenase: GAU_3276.
- Phenol => 4-Hydroxybenzoate. 4-Hydroxybenzoate <=> Phenol + CO2 (R01238, EC 4.1.1.61). Catalysed by flavin prenyltransferase: GAU_2438.
- Benzamide => Benzoate. Benzamide + H2O <=> Benzoate + Ammonia (R05590, EC 3.5.1.4). Catalysed by amidase: GAU_0235, GAU_1039, GAU_2302, GAU_2554.
